Toxoplasmosis - Nannospalax galili (Upper Galilee mountains blind mole rat)
KEGG pathway ngi05145
Organism: Nannospalax galili (Upper Galilee mountains blind mole rat) (Eukaryotes > Animals > Mammals > Rodents)
Projected from a reference pathway through KEGG orthologs, so not all of it need apply to this organism.
Class: Human Diseases > Infectious disease: parasitic

Interactions and regulation (reference wiring, genes placed by orthology)
- Ifng binds Ifngr1/Ifngr2.
- Ifngr1/Ifngr2 binds Jak1/Jak2.
- Jak1/Jak2 activates Stat1 by phosphorylation.
- Stat1 activates Ciita.
- Stat1 induces expression of 103741529 [IRGM] and Nos2.
- Ciita induces expression of 103724457 [MHC2] group (103724457 [MHC2], 103725871 [MHC2], 103729147 [MHC2], 103729158 [MHC2], 103729166 [MHC2], 103729174 [MHC2], 103731002 [MHC2], 103731003 [MHC2], 103738064 [MHC2], 103739735 [MHC2], 103741888 [MHC2], 103741891 [MHC2], 103741892 [MHC2], 103745137 [MHC2], 103745139 [MHC2], 103747550 [MHC2], 103747627 [MHC2], 103747703 [MHC2], 103747994 [MHC2], 103748078 [MHC2], 103748403 [MHC2], 103748487 [MHC2]).
- Ly96 binds Tlr4.
- Tlr4 activates Myd88.
- Myd88 activates Irak1/Irak4.
- Irak1/Irak4 activates Traf6.
- Traf6 activates the complex of Tab1/Tab2 + Map3k7.
- 103749650 [TLR11] activates Myd88.
- Socs1 inhibits Jak1/Jak2 by binding.
- Lamc1 group (Lamc1, Lamb1, Lama2, Lama1, Lama5, Lama3, Lama4, Lamb2, Lamb3, Lamb4, Lamc2, Lamc3, 103740954 [LAMA1_2]) binds Itga6/Itgb1.
- Hspa1l group (Hspa1l, Hspa8, Hspa6, 103745996 [HSPA1_6_8]) binds Tlr2.
- Tlr2 activates Myd88.
- Map3k7 activates Map2k3/Map2k6 and Chuk/Ikbkb/Ikbkg by phosphorylation.
- Map3k7 indirectly activates Mapk8/Mapk10/Mapk9 and Mapk3/Mapk1 by phosphorylation.
- Map2k3/Map2k6 activates Mapk12 group (Mapk12, Mapk11, Mapk13, Mapk14) by phosphorylation.
- Chuk/Ikbkb/Ikbkg phosphorylates Nfkbia/Nfkbib.
- Nfkbia/Nfkbib dissociates from Nfkb1/Rela.
- Nfkb1/Rela induces expression of Nos2, Il12a/Il12b, Tnf, Bcl2/Bcl2l1 and Birc2 group (Birc2, Birc3, Xiap, Birc7).
- Birc2 group inhibits Casp9 and Casp3/103744668 [CASP3].
- Casp9 activates Casp3/103744668 [CASP3].
- Tnf binds Tnfrsf1a.
- Tnfrsf1a indirectly activates Casp8.
- Casp8 activates Casp3/103744668 [CASP3].
- Cd40lg binds Cd40.
- Cd40 indirectly induces expression of Il12a/Il12b.
- Gnai1 group (Gnai1, Gnai3, Gnai2, Gnao1, 103724646 [GNAI]) indirectly activates Pik3cg/Pik3r5/Pik3r6.
- Pik3cg/Pik3r5/Pik3r6 activates Pdpk1 via Phosphatidylinositol-3,4,5-trisphosphate.
- Pdpk1 activates Akt3/Akt2/Akt1 by phosphorylation.
- Akt3/Akt2/Akt1 inhibits Bad by phosphorylation.
- 103740800 [CYC]/103751785 [CYC] activates Casp9.
- Ppif activates Ccr5.
- Ccr5 activates Gnai1 group.
- Gnai1 group indirectly induces expression of Il12a/Il12b.
- Alox5 is linked to Lipoxin A4 (relation type not given).
- Il10 binds Il10ra/Il10rb.
- Il10ra/Il10rb binds Jak1/Tyk2.
- Jak1/Tyk2 activates Stat3 by phosphorylation.
- Stat3 indirectly represses expression of Il12a/Il12b.

Genes
- Alox5 (103737907): arachidonate 5-lipoxygenase [K00461; EC 1.13.11.34]
- Bad (103738795): BCL2 associated agonist of cell death [K02158]
- Bcl2 (103740099): BCL2, apoptosis regulator [K02161]
- 103744668: caspase-3-like [K02187; EC 3.4.22.56]
- Casp3 (103750475): caspase 3 [K02187; EC 3.4.22.56]
- Nfkb1 (103728077): nuclear factor kappa B subunit 1 [K02580]
- Nfkbib (103750726): NFKB inhibitor beta [K02581]
- Tnf (103724452): tumor necrosis factor [K03156]
- Tnfrsf1a (103727530): TNF receptor superfamily member 1A [K03158]
- Cd40 (103751235): CD40 molecule [K03160]
- Cd40lg (103740147): CD40 ligand [K03161]
- Traf6 (103749513): TNF receptor associated factor 6 [K03175; EC 2.3.2.27]
- Hspa1l (103724426): heat shock protein family A (Hsp70) member 1 like [K03283]
- Hspa8 (103727922): heat shock protein family A (Hsp70) member 8 [K03283]
- 103745996: heat shock 70 kDa protein 1B-like [K03283]
- Hspa6 (103746770): heat shock protein family A (Hsp70) member 6 [K03283]
- Ccr5 (103728841): C-C motif chemokine receptor 5 [K04180]
- Mapk3 (103726390): mitogen-activated protein kinase 3 [K04371; EC 2.7.11.24]
- Mapk1 (103741442): mitogen-activated protein kinase 1 [K04371; EC 2.7.11.24]
- Casp8 (103738672): caspase 8 [K04398; EC 3.4.22.61]
- Casp9 (103725336): caspase 9 [K04399; EC 3.4.22.62]
- Tab1 (103748567): TGF-beta activated kinase 1 (MAP3K7) binding protein 1 [K04403]
- Tab2 (103731917): TGF-beta activated kinase 1/MAP3K7 binding protein 2 [K04404]
- Map3k7 (103739547): mitogen-activated protein kinase kinase kinase 7 [K04427; EC 2.7.11.25]
- Map2k3 (103724822): mitogen-activated protein kinase kinase 3 [K04432; EC 2.7.12.2]
- Map2k6 (103742218): mitogen-activated protein kinase kinase 6 [K04433; EC 2.7.12.2]
- Mapk8 (103735023): mitogen-activated protein kinase 8 [K04440; EC 2.7.11.24]
- Mapk10 (103748972): mitogen-activated protein kinase 10 [K04440; EC 2.7.11.24]
- Mapk9 (103749366): mitogen-activated protein kinase 9 [K04440; EC 2.7.11.24]
- Mapk12 (103735473): mitogen-activated protein kinase 12 [K04441; EC 2.7.11.24]
- Mapk11 (103735474): mitogen-activated protein kinase 11 [K04441; EC 2.7.11.24]
- Mapk13 (103739659): mitogen-activated protein kinase 13 [K04441; EC 2.7.11.24]
- Mapk14 (103739660): mitogen-activated protein kinase 14 [K04441; EC 2.7.11.24]
- Jak2 (103740979): Janus kinase 2 [K04447; EC 2.7.10.2]
- Akt3 (103746884): AKT serine/threonine kinase 3 [K04456; EC 2.7.11.1]
- Akt2 (103750757): AKT serine/threonine kinase 2 [K04456; EC 2.7.11.1]
- Akt1 (103752536): AKT serine/threonine kinase 1 [K04456; EC 2.7.11.1]
- Chuk (103743976): conserved helix-loop-helix ubiquitous kinase [K04467; EC 2.7.11.10]
- Gnao1 (103749858): G protein subunit alpha o1 [K04534]
- Bcl2l1 (103731080): BCL2 like 1 [K04570]
- 103724646: guanine nucleotide-binding protein G(i) subunit alpha-2-like [K04630]
- Gnai1 (103732220): G protein subunit alpha i1 [K04630]
- Gnai3 (103747835): G protein subunit alpha i3 [K04630]
- Gnai2 (103750163): G protein subunit alpha i2 [K04630]
- Ifng (103745085): interferon gamma [K04687]
- Stat3 (103735896): signal transducer and activator of transcription 3 [K04692]
- Socs1 (103731577): suppressor of cytokine signaling 1 [K04694]
- Xiap (103734850): X-linked inhibitor of apoptosis [K04725; EC 2.3.2.27]
- Myd88 (103744662): myeloid differentiation primary response 88 [K04729]
- Irak1 (103731212): interleukin 1 receptor associated kinase 1 [K04730; EC 2.7.11.1]
- Irak4 (103728592): interleukin 1 receptor associated kinase 4 [K04733; EC 2.7.11.1]
- Nfkbia (103734016): NFKB inhibitor alpha [K04734]
- Rela (103724994): RELA proto-oncogene, NF-kB subunit [K04735]
- Ifngr1 (103724895): interferon gamma receptor 1 [K05132]
- Ifngr2 (103736453): interferon gamma receptor 2 [K05133]
- Il10ra (103748335): interleukin 10 receptor subunit alpha [K05134]
- Il10rb (103736456): interleukin 10 receptor subunit beta [K05135]
- Ly96 (103746625): lymphocyte antigen 96 [K05400]
- Il12a (103745345): interleukin 12A [K05406]
- Il12b (103724546): interleukin 12B [K05425]
- Il10 (103725974): interleukin 10 [K05443]
- Lamc1 (103726706): laminin subunit gamma 1 [K05635]
- Lamb1 (103732168): laminin subunit beta 1 [K05636]
- Lama2 (103729744): laminin subunit alpha 2 [K05637]
- Lama1 (103735414): laminin subunit alpha 1 [K05637]
- 103740954: laminin, alpha 1/2 [K05637]
- Itgb1 (103745645): integrin subunit beta 1 [K05719]
- Lama5 (103742237): laminin subunit alpha 5 [K06240]
- Lama3 (103745694): laminin subunit alpha 3 [K06240]
- Lama4 (103749527): laminin subunit alpha 4 [K06241]
- Lamb2 (103750198): laminin subunit beta 2 [K06243]
- Lamb3 (103727074): laminin subunit beta 3 [K06244]
- Lamb4 (103732167): laminin subunit beta 4 [K06245]
- Lamc2 (103726677): laminin subunit gamma 2 [K06246]
- Lamc3 (103727706): laminin subunit gamma 3 [K06247]
- Pdpk1 (103743959): 3-phosphoinositide dependent protein kinase 1 [K06276; EC 2.7.11.1]
- Itga6 (103751741): integrin subunit alpha 6 [K06485]
- 103724457: HLA class II histocompatibility antigen, DRB1-10 beta chain-like [K06752]
- 103725871: patr class II histocompatibility antigen, DO beta chain-like [K06752]
- 103729147: rano class II histocompatibility antigen, B alpha chain [K06752]
- 103729158: rano class II histocompatibility antigen, A beta chain-like [K06752]
- 103729166: H-2 class II histocompatibility antigen, A-F alpha chain-like [K06752]
- 103729174: rano class II histocompatibility antigen, B-1 beta chain-like [K06752]
- 103731002: SLA class II histocompatibility antigen, DQ haplotype D alpha chain [K06752]
- 103731003: rano class II histocompatibility antigen, A beta chain-like [K06752]
- 103738064: rano class II histocompatibility antigen, B-1 beta chain [K06752]
- 103739735: SMH class II histocompatibility antigen, beta-1 chain-like [K06752]
- 103741888: HLA class II histocompatibility antigen, DR beta 4 chain-like [K06752]
- 103741891: HLA class II histocompatibility antigen, DR alpha chain [K06752]
- 103741892: HLA class II histocompatibility antigen, DRB1-1 beta chain-like [K06752]
- 103745137: RLA class II histocompatibility antigen, DP alpha-1 chain-like [K06752]
- 103745139: HLA class II histocompatibility antigen, DP alpha 1 chain-like [K06752]
- 103747550: HLA class II histocompatibility antigen, DP alpha 1 chain-like [K06752]
- 103747627: SMH class II histocompatibility antigen, beta-1 chain [K06752]
- 103747703: HLA class II histocompatibility antigen, DP alpha 1 chain-like [K06752]
- 103747994: HLA class II histocompatibility antigen, DM alpha chain [K06752]
- 103748078: class II histocompatibility antigen, M beta 1 chain [K06752]
- 103748403: SMH class II histocompatibility antigen, beta-1 chain-like [K06752]
- 103748487: HLA class II histocompatibility antigen, DO alpha chain [K06752]
- Ikbkb (103726621): inhibitor of nuclear factor kappa B kinase subunit beta [K07209; EC 2.7.11.10]
- Ikbkg (103731232): inhibitor of nuclear factor kappa B kinase subunit gamma [K07210]
- Ciita (103731581): class II major histocompatibility complex transactivator [K08060; EC 2.7.11.1]
- 103740800: cytochrome c [K08738]
- 103751785: cytochrome c [K08738]
- Ppif (103747430): peptidylprolyl isomerase F [K09565; EC 5.2.1.8]
- Tlr2 (103750991): toll like receptor 2 [K10159]
- Tlr4 (103734505): toll like receptor 4 [K10160]
- Jak1 (103732475): Janus kinase 1 [K11217; EC 2.7.10.2]
- Tyk2 (103747562): tyrosine kinase 2 [K11219; EC 2.7.10.2]
- Stat1 (103736156): signal transducer and activator of transcription 1 [K11220]
- Ldlr (103734567): low density lipoprotein receptor [K12473]
- Nos2 (103724501): nitric oxide synthase 2 [K13241; EC 1.14.13.39]
- Tgfb1 (103751514): transforming growth factor beta 1 [K13375]
- Tgfb2 (103728817): transforming growth factor beta 2 [K13376]
- Tgfb3 (103739777): transforming growth factor beta 3 [K13377]
- 103741529: immunity-related GTPase family M protein 1-like [K14139; EC 3.6.5.-]
- 103749650: toll-like receptor 11 [K14142]
- Birc2 (103731538): baculoviral IAP repeat-containing protein 2 [K16060]
- Birc3 (103746493): baculoviral IAP repeat containing 3 [K16060]
- Birc7 (103742298): baculoviral IAP repeat containing 7 [K16061]
- Pik3cg (103732179): phosphatidylinositol-4,5-bisphosphate 3-kinase catalytic subunit gamma [K21289; EC 2.7.1.153]
- Pik3r5 (103752079): phosphoinositide-3-kinase regulatory subunit 5 [K21290]
- Pik3r6 (103752080): phosphoinositide-3-kinase regulatory subunit 6 [K21290]
